L-valine biosynthesis in Phenylobacterium soli

Class: Amino-acid biosynthesis. Proteins placed by automatic annotation (unreviewed entries).

Sub-pathway: L-valine from pyruvate
Step 1 of 4: acetolactate synthase (EC 2.2.1.6). Genes: DJ017_08835 (A0A328AJ27), DJ017_08810 (A0A328AMG3)
  2 pyruvate + H(+) = (2S)-2-acetolactate + CO2 [RHEA:25249]
Step 2 of 4: ketol-acid reductoisomerase (NADP(+)) (EC 1.1.1.86); ketol-acid reductoisomerase [NAD(P)(+)] (EC 1.1.1.383). Genes: ilvC (DJ017_17810, A0A328AAU8)
  (2R)-2,3-dihydroxy-3-methylbutanoate + NADP(+) = (2S)-2-acetolactate + NADPH + H(+) [RHEA:22068]
  (2R,3R)-2,3-dihydroxy-3-methylpentanoate + NADP(+) = (S)-2-ethyl-2-hydroxy-3-oxobutanoate + NADPH + H(+) [RHEA:13493]
Step 3 of 4: dihydroxy-acid dehydratase (EC 4.2.1.9). Genes: ilvD (DJ017_00565, A0A328AJS1), ilvD (DJ017_15160, A0A328ALD8)
  (2R)-2,3-dihydroxy-3-methylbutanoate = 3-methyl-2-oxobutanoate + H2O [RHEA:24809]
  (2R,3R)-2,3-dihydroxy-3-methylpentanoate = (S)-3-methyl-2-oxopentanoate + H2O [RHEA:27694]
Step 4 of 4: branched-chain-amino-acid transaminase (EC 2.6.1.42). Genes: ilvE (DJ017_07065, A0A328AHM0)
  L-valine + 2-oxoglutarate = 3-methyl-2-oxobutanoate + L-glutamate [RHEA:24813]
  L-isoleucine + 2-oxoglutarate = (S)-3-methyl-2-oxopentanoate + L-glutamate [RHEA:24801]
  L-leucine + 2-oxoglutarate = 4-methyl-2-oxopentanoate + L-glutamate [RHEA:18321]
